A KEGG organism pathway
Organism: Aurantimicrobium photophilum (Prokaryotes > Bacteria > Actinomycetota > Aurantimicrobium)
Genes are placed on KEGG's reference pathway by orthology. The organism may not use every step.

[Reaction sequence 1]
1. Acetyl-CoA + Oxaloacetate <=> Citrate. Citrate + CoA <=> Acetyl-CoA + H2O + Oxaloacetate (R00351, EC 2.3.3.1). Catalysed by citrate synthase: AURMO_01207.
2. Citrate <=> Isocitrate. Citrate <=> cis-Aconitate + H2O (R01325, EC 4.2.1.3). Catalysed by aconitate hydratase: AURMO_00762. Then: Isocitrate <=> cis-Aconitate + H2O (R01900, EC 4.2.1.3). Catalysed by aconitate hydratase: AURMO_00762. Alternatively: Citrate <=> Isocitrate (R01324, EC 4.2.1.3). Catalysed by aconitate hydratase: AURMO_00762.
3. Isocitrate => 2-Oxoglutarate. Isocitrate + NADP+ <=> Oxalosuccinate + NADPH + H+ (R01899, EC 1.1.1.42). Catalysed by isocitrate dehydrogenase: AURMO_01577. Then: Oxalosuccinate <=> 2-Oxoglutarate + CO2 (R00268, EC 1.1.1.42). Catalysed by isocitrate dehydrogenase: AURMO_01577. Alternatively: Isocitrate + NADP+ <=> 2-Oxoglutarate + CO2 + NADPH + H+ (R00267, EC 1.1.1.42). Catalysed by isocitrate dehydrogenase: AURMO_01577.
4. 2-Oxoglutarate + Enzyme N6-(lipoyl)lysine => [Dihydrolipoyllysine-residue succinyltransferase] S-succinyldihydrolipoyllysine. 2-Oxoglutarate + Thiamin diphosphate <=> 3-Carboxy-1-hydroxypropyl-ThPP + CO2 (R00621, EC 1.2.4.2). Catalysed by multifunctional 2-oxoglutarate metabolism enzyme: AURMO_00429. Then: 3-Carboxy-1-hydroxypropyl-ThPP + Enzyme N6-(lipoyl)lysine <=> [Dihydrolipoyllysine-residue succinyltransferase] S-succinyldihydrolipoyllysine + Thiamin diphosphate (R03316, EC 1.2.4.2). Catalysed by multifunctional 2-oxoglutarate metabolism enzyme: AURMO_00429. Alternatively: 2-Oxoglutarate + Enzyme N6-(lipoyl)lysine <=> [Dihydrolipoyllysine-residue succinyltransferase] S-succinyldihydrolipoyllysine + CO2 (R01700, EC 1.2.4.2). Catalysed by multifunctional 2-oxoglutarate metabolism enzyme: AURMO_00429.
5. [Dihydrolipoyllysine-residue succinyltransferase] S-succinyldihydrolipoyllysine <=> Succinyl-CoA + Enzyme N6-(dihydrolipoyl)lysine. Succinyl-CoA + Enzyme N6-(dihydrolipoyl)lysine <=> CoA + [Dihydrolipoyllysine-residue succinyltransferase] S-succinyldihydrolipoyllysine (R02570, EC 2.3.1.61). Catalysed by multifunctional 2-oxoglutarate metabolism enzyme: AURMO_00429.
6. Enzyme N6-(dihydrolipoyl)lysine <=> Enzyme N6-(lipoyl)lysine. Enzyme N6-(dihydrolipoyl)lysine + NAD+ <=> Enzyme N6-(lipoyl)lysine + NADH + H+ (R07618, EC 1.8.1.4). Catalysed by dihydrolipoyl dehydrogenase: AURMO_00747.
7. Succinyl-CoA <=> Succinate. ATP + Succinate + CoA <=> ADP + Orthophosphate + Succinyl-CoA (R00405, EC 6.2.1.5). Catalysed by succinyl-CoA synthetase alpha subunit: AURMO_01515; succinyl-CoA synthetase beta subunit: AURMO_01516.
8. Succinate <=> Fumarate. Quinone + Succinate <=> Hydroquinone + Fumarate (R02164, EC 1.3.5.1). Catalysed by succinate dehydrogenase flavoprotein subunit: AURMO_00355; succinate dehydrogenase iron-sulfur subunit: AURMO_00354; succinate dehydrogenase cytochrome b subunit: AURMO_00357; succinate dehydrogenase membrane anchor subunit: AURMO_00356.
9. Fumarate <=> (S)-Malate. (S)-Malate <=> Fumarate + H2O (R01082, EC 4.2.1.2). Catalysed by fumarate hydratase, class I: AURMO_01558; fumarate hydratase, class II: AURMO_01262.
10. (S)-Malate => Oxaloacetate. (S)-Malate + Quinone <=> Oxaloacetate + Hydroquinone (R00361, EC 1.1.5.4). Catalysed by malate dehydrogenase (quinone): AURMO_00302.

[Reaction sequence 2]
1. Pyruvate + Thiamin diphosphate => 2-(alpha-Hydroxyethyl)thiamine diphosphate. Pyruvate + Thiamin diphosphate <=> 2-(alpha-Hydroxyethyl)thiamine diphosphate + CO2 (R00014, EC 1.2.4.1). Catalysed by pyruvate dehydrogenase E1 component: AURMO_00725.
2. 2-(alpha-Hydroxyethyl)thiamine diphosphate + Enzyme N6-(lipoyl)lysine <=> [Dihydrolipoyllysine-residue acetyltransferase] S-acetyldihydrolipoyllysine + Thiamin diphosphate (R03270, EC 1.2.4.1). Catalysed by pyruvate dehydrogenase E1 component: AURMO_00725.
3. [Dihydrolipoyllysine-residue acetyltransferase] S-acetyldihydrolipoyllysine <=> Acetyl-CoA + Enzyme N6-(dihydrolipoyl)lysine. Acetyl-CoA + Enzyme N6-(dihydrolipoyl)lysine <=> CoA + [Dihydrolipoyllysine-residue acetyltransferase] S-acetyldihydrolipoyllysine (R02569, EC 2.3.1.12). Catalysed by pyruvate dehydrogenase E2 component (dihydrolipoyllysine-residue acetyltransferase): AURMO_00746.
Alternative to steps 1-3: Pyruvate => Acetyl-CoA. Pyruvate + CoA + NAD+ <=> Acetyl-CoA + CO2 + NADH + H+ (R00209, EC 1.2.1.104). Catalysed by pyruvate dehydrogenase E1 component: AURMO_00725; dihydrolipoyl dehydrogenase: AURMO_00747; pyruvate dehydrogenase E2 component (dihydrolipoyllysine-residue acetyltransferase): AURMO_00746.
4. Enzyme N6-(dihydrolipoyl)lysine <=> Enzyme N6-(lipoyl)lysine. Reaction R07618 (AURMO_00747), as in step 6 of reaction sequence 1.

[Further reactions]
Oxaloacetate => Phosphoenolpyruvate. GTP + Oxaloacetate <=> GDP + Phosphoenolpyruvate + CO2 (R00431, EC 4.1.1.32). Catalysed by phosphoenolpyruvate carboxykinase (GTP): AURMO_01338.
Oxaloacetate => Phosphoenolpyruvate. ITP + Oxaloacetate <=> IDP + Phosphoenolpyruvate + CO2 (R00726, EC 4.1.1.32). Catalysed by phosphoenolpyruvate carboxykinase (GTP): AURMO_01338.
Pyruvate => Oxaloacetate. ATP + Pyruvate + HCO3- <=> ADP + Orthophosphate + Oxaloacetate (R00344, EC 6.4.1.1). Catalysed by pyruvate carboxylase: AURMO_00955.

This pathway is Citrate cycle (TCA cycle) - Aurantimicrobium photophilum.
KEGG pathway aum00020
Class: Metabolism > Carbohydrate metabolism

[Modules complete in this genome]
Citrate cycle, first carbon oxidation, oxaloacetate => 2-oxoglutarate (M00010)
Citrate cycle, second carbon oxidation, 2-oxoglutarate => oxaloacetate (M00011)
Gluconeogenesis, oxaloacetate => fructose-6P (M00003)
Citrate cycle (TCA cycle, Krebs cycle) (M00009)
Pyruvate oxidation, pyruvate => acetyl-CoA (M00307)
Methylcitrate cycle (M00982)
